MapMan bin: Cellular respiration > tricarboxylic acid cycle
Species: Galdieria sulphuraria
Database: MapMan bin assignment (Mercator4 X4, Ensembl Plants 39)
Identifier: 2.3
Parent bin: Cellular respiration
Child terms with annotated genes: Cellular respiration > tricarboxylic acid cycle > citrate synthase (2); Cellular respiration > tricarboxylic acid cycle > isocitrate dehydrogenase dimer (2); Cellular respiration > tricarboxylic acid cycle > 2-oxoglutarate dehydrogenase complex (4); Cellular respiration > tricarboxylic acid cycle > succinyl-CoA ligase dimer (2); Cellular respiration > tricarboxylic acid cycle > succinate dehydrogenase complex (2); Cellular respiration > tricarboxylic acid cycle > fumarase (1); Cellular respiration > tricarboxylic acid cycle > mitochondrial NAD-dependent malic enzyme (1)

Cellular respiration > tricarboxylic acid cycle > citrate synthase (2):
Gasu_29750, Gasu_62510

Cellular respiration > tricarboxylic acid cycle > isocitrate dehydrogenase dimer (2):
- Gasu_48810 (isocitrate dehydrogenase (NAD+))
- Gasu_55090 (isocitrate dehydrogenase (NAD+))

Cellular respiration > tricarboxylic acid cycle > 2-oxoglutarate dehydrogenase complex (4):
- Gasu_10700 (2-oxoglutarate dehydrogenase E1 component)
- Gasu_15110 (dihydrolipoamide dehydrogenase)
- Gasu_23210 (2-oxoglutarate dehydrogenase E1 component)
- Gasu_32380 (2-oxoglutarate dehydrogenase E2 component (dihydrolipoamidesuccinyltransferase))

Cellular respiration > tricarboxylic acid cycle > succinyl-CoA ligase dimer (2):
- Gasu_11120 (succinyl-CoA synthetase alpha subunit)
- Gasu_22120 (succinyl-CoA synthetase beta subunit)

Cellular respiration > tricarboxylic acid cycle > succinate dehydrogenase complex (2):
- Gasu_20110 (succinate dehydrogenase (ubiquinone) iron-sulfur protein)
- Gasu_13120 (succinate dehydrogenase (ubiquinone) flavoprotein subunit)

Cellular respiration > tricarboxylic acid cycle > fumarase (1):
Gasu_00620

Cellular respiration > tricarboxylic acid cycle > mitochondrial NAD-dependent malic enzyme (1):
Gasu_24070
